Organism: Methanohalophilus mahii DSM 5219. Proteins placed by automatic annotation (unreviewed entries).

Sub-pathway: 5-phospho-alpha-D-ribose 1-diphosphate from D-ribose 5-phosphate (route I)
Step 1 of 1: ribose-phosphate diphosphokinase (EC 2.7.6.1). Genes: prs (Mmah_1881, D5E888)
  D-ribose 5-phosphate + ATP = 5-phospho-alpha-D-ribose 1-diphosphate + AMP + H(+) [RHEA:15609]

Pathway: 5-phospho-alpha-D-ribose 1-diphosphate biosynthesis (metabolic intermediate biosynthesis) in Methanohalophilus mahii DSM 5219.
